Lipid A biosynthesis in Candidatus Vesicomyosocius okutanii HA

Genome GCF_000010405.1 (Gammaproteobacteria); 9 of 9 orthologous groups present.

- LpxA, Acyl-[acyl carrier protein]--UDP-N-acetylglucosamine O-acyltransferase (COG1043; EC 2.3.1.129): COSY_RS02545 (WP_011929899.1, 263 aa)
  a (3R)-hydroxyacyl-[ACP] + UDP-N-acetyl-alpha-D-glucosamine = a UDP-3-O-[(3R)-3-hydroxyacyl]-N-acetyl-alpha-D-glucosamine + holo-[ACP]
- LpxC, UDP-3-O-acyl-N-acetylglucosamine deacetylase (COG0774; EC 3.5.1.108): COSY_RS02035 (WP_011929799.1, 303 aa)
  a UDP-3-O-[(3R)-3-hydroxyacyl]-N-acetyl-alpha-D-glucosamine + H2O = a UDP-3-O-[(3R)-3-hydroxyacyl]-alpha-D-glucosamine + acetate
- LpxD, UDP-3-O-[3-hydroxymyristoyl] glucosamine N-acyltransferase (COG1044; EC 2.3.1.191): COSY_RS02535 (WP_011929897.1, 332 aa)
  a UDP-3-O-[(3R)-3-hydroxyacyl]-alpha-D-glucosamine + a (3R)-hydroxyacyl-[ACP] = a UDP-2-N,3-O-bis[(3R)-3-hydroxyacyl]-alpha-D-glucosamine + holo-[ACP] + H(+)
- LpxB, Lipid A disaccharide synthetase (COG0763; EC 2.4.1.182): COSY_RS00535 (WP_011929514.1, 361 aa)
  a lipid X + a UDP-2-N,3-O-bis[(3R)-3-hydroxyacyl]-alpha-D-glucosamine = a lipid A disaccharide + UDP + H(+)
- LpxK, Tetraacyldisaccharide-1-P 4'-kinase (Lipid A 4'-kinase) (COG1663; EC 2.7.1.130): COSY_RS03860 (WP_011930144.1, 315 aa)
  a lipid A disaccharide + ATP = a lipid IVA + ADP + H(+)
- KdsA, 3-deoxy-D-manno-octulosonic acid (KDO) 8-phosphate synthase (COG2877; EC 2.5.1.55): COSY_RS03795 (WP_011930132.1, 277 aa)
  D-arabinose 5-phosphate + phosphoenolpyruvate + H2O = 3-deoxy-alpha-D-manno-2-octulosonate-8-phosphate + phosphate
- KdsB, CMP-2-keto-3-deoxyoctulosonic acid synthetase (COG1212; EC 2.7.7.38): COSY_RS03850 (WP_011930142.1, 244 aa)
  3-deoxy-alpha-D-manno-oct-2-ulosonate + CTP = CMP-3-deoxy-beta-D-manno-octulosonate + diphosphate
- KdtA, 3-deoxy-D-manno-octulosonic-acid transferase (COG1519; EC 2.4.99.12;EC 2.4.99.13): COSY_RS01875 (WP_231837139.1, 404 aa)
  a lipid IVA + CMP-3-deoxy-beta-D-manno-octulosonate = an alpha-Kdo-(2->6)-lipid IVA + CMP + H(+); an alpha-Kdo-(2->6)-lipid IVA + CMP-3-deoxy-beta-D-manno-octulosonate = an alpha-Kdo-(2->4)-alpha-Kdo-(2->6)-lipid IVA + CMP + H(+)
- LpxP, Palmitoleoyl-ACP: Kdo2-lipid-IV acyltransferase (COG1560; EC 2.3.1.242): COSY_RS01385 (WP_011929679.1, 298 aa), COSY_RS02670 (WP_011929923.1, 286 aa)
  (9Z)-hexadecenoyl-[ACP] + alpha-Kdo-(2->4)-alpha-Kdo-(2->6)-lipid IVA (E. coli) = (9Z)-hexadecenoyl-(Kdo)2-lipid IVA (E. coli) + holo-[ACP]
